Retinol metabolism - Xiphias gladius (swordfish)
KEGG pathway xgl00830
Organism: Xiphias gladius (swordfish) (Eukaryotes > Animals > Fishes > other Teleostei)
Derived from the reference map by orthology, which does not show that the pathway is active here.
Class: Metabolism > Metabolism of cofactors and vitamins

[Reactions]
* beta-Carotene => Retinal. beta-Carotene + Oxygen <=> 2 Retinal (R00032, EC 1.13.11.63). Catalysed by beta-carotene 15,15'-dioxygenase: bco1 (120790011), bco1l (120797958).
* Retinal => Retinoate. Retinal + NAD+ + H2O <=> Retinoate + NADH + H+ (R02123, EC 1.2.1.36). Catalysed by retinal dehydrogenase: aldh1a2 (120791475), aldh1a3 (120791604), 120805334.
* Retinoate => all-trans-Retinoyl-beta-glucuronide. Retinoate + UDP-glucuronate <=> all-trans-Retinoyl-beta-glucuronide + UDP (R02902, EC 2.4.1.17). Catalysed by glucuronosyltransferase: 120789757, 120793039, 120794141, ugt5g1 (120797038), 120798833, 120802009, ugt5d1 (120803081), 120805001, 120805125, 120805635, 120806027, 120806156.
* Retinoate => all-trans-18-Hydroxyretinoic acid. Retinoate + [Reduced NADPH---hemoprotein reductase] + Oxygen <=> all-trans-18-Hydroxyretinoic acid + [Oxidized NADPH---hemoprotein reductase] + H2O (R08390, EC 1.14.14.1, 1.14.14.-). Catalysed by cytochrome P450 family 3 subfamily A: 120796826, 120800946, 120800947, 120804233; cytochrome P450 family 26 subfamily A: cyp26a1 (120794332); cytochrome P450 family 26 subfamily B: cyp26b1 (120797602); cytochrome P450 family 26 subfamily C: cyp26c1 (120796547).
* Retinoate => all-trans-5,6-Epoxyretinoic acid. Retinoate + NADPH + H+ + Oxygen <=> all-trans-5,6-Epoxyretinoic acid + NADP+ + H2O (R08391, EC 1.14.14.1). Catalysed by cytochrome P450 family 3 subfamily A: 120796826, 120800946, 120800947, 120804233.
* Retinoate => all-trans-4-Hydroxyretinoic acid. Retinoate + [Reduced NADPH---hemoprotein reductase] + Oxygen <=> all-trans-4-Hydroxyretinoic acid + [Oxidized NADPH---hemoprotein reductase] + H2O (R08392, EC 1.14.14.1, 1.14.14.-). Catalysed by cytochrome P450 family 3 subfamily A: 120796826, 120800946, 120800947, 120804233; cytochrome P450 family 26 subfamily A: cyp26a1; cytochrome P450 family 26 subfamily B: cyp26b1; cytochrome P450 family 26 subfamily C: cyp26c1.
* Retinal => Retinoate. Retinal + Oxygen + H2O <=> Retinoate + Hydrogen peroxide (R02125, EC 1.2.3.1). Catalysed by aldehyde oxidase: aox6 (120798313).
* 11-cis-Retinal <=> 11-cis-Retinol. 11-cis-Retinol + NAD+ <=> 11-cis-Retinal + NADH + H+ (R03048, EC 1.1.1.315, 1.1.1.-). Catalysed by 11-cis-retinol dehydrogenase / 3alpha-hydroxysteroid dehydrogenase: rdh5 (120783021); retinol dehydrogenase 10: 120783078, 120783103, rdh10a (120789528).
* 11-cis-Retinol => 11-cis-Retinyl palmitate. Palmitoyl-CoA + 11-cis-Retinol <=> CoA + 11-cis-Retinyl palmitate (R08381, EC 2.3.1.76). Catalysed by diacylglycerol O-acyltransferase 1: dgat1b (120784326), dgat1a (120786827), 120792803.
* 11-cis-Retinol => 11-cis-Retinyl palmitate. Palmitoylphosphatidylcholine + 11-cis-Retinol <=> 11-cis-Retinyl palmitate + 2-Acyl-sn-glycero-3-phosphocholine (R08389, EC 2.3.1.135). Catalysed by phosphatidylcholine-retinol O-acyltransferase: 120797300, lratb.2 (120797305), si:dkey-30k22.5 (120800556), lrata (120800617).
* 11-cis-Retinal <=> 11-cis-Retinol. 11-cis-Retinol + NADP+ <=> 11-cis-Retinal + NADPH + H+ (R08380, EC 1.1.1.-). Catalysed by retinol dehydrogenase 10: 120783078, 120783103, rdh10a.
* 9-cis-Retinol <=> 9-cis-Retinal. 9-cis-Retinol + NAD+ <=> 9-cis-Retinal + NADH + H+ (R08382, EC 1.1.1.315). Catalysed by 11-cis-retinol dehydrogenase / 3alpha-hydroxysteroid dehydrogenase: rdh5.
* 9-cis-Retinal => 9-cis-Retinoic acid. 9-cis-Retinal + Oxygen + H2O <=> 9-cis-Retinoic acid + Hydrogen peroxide (R08384, EC 1.2.3.1). Catalysed by aldehyde oxidase: aox6.
* 9-cis-Retinal => 9-cis-Retinoic acid. 9-cis-Retinal + NAD+ + H2O <=> 9-cis-Retinoic acid + NADH + H+ (R08385, EC 1.2.1.36). Catalysed by retinal dehydrogenase: aldh1a2, aldh1a3, 120805334.
* 9-cis-Retinol <=> 9-cis-Retinal. 9-cis-Retinol + NADP+ <=> 9-cis-Retinal + NADPH + H+ (R08383, EC 1.1.1.-). Catalysed by dehydrogenase/reductase SDR family member 4: dhrs4 (120797608); retinol dehydrogenase 12: crdhl (120784530), si:dkey-73n8.3 (120789703), zgc:112332 (120789704), rdh12l (120789809), si:ch211-107o10.3 (120791156), 120793779, rdh12 (120795187).
* Retinol <=> Retinal. Retinol + NAD+ <=> Retinal + NADH + H+ (R02124, EC 1.1.1.1, 1.1.1.105). Catalysed by S-(hydroxymethyl)glutathione dehydrogenase / alcohol dehydrogenase: 120785338, 120785579, 120795054, 120795441; all-trans-retinol dehydrogenase (NAD+): 120798871.
* Retinol => Retinyl ester. Acyl-CoA + Retinol <=> CoA + Retinyl ester (R02366, EC 2.3.1.76). Catalysed by diacylglycerol O-acyltransferase 1: dgat1b, dgat1a, 120792803.
* Retinyl ester => Retinol. Retinyl palmitate + H2O <=> Retinol + Hexadecanoic acid (R02368, EC 3.1.1.-). Catalysed by patatin-like phospholipase domain-containing protein 4: pnpla4 (120798177).
* Retinol <=> Retinyl palmitate. Palmitoyl-CoA + Retinol <=> CoA + Retinyl palmitate (R02367, EC 2.3.1.76). Catalysed by diacylglycerol O-acyltransferase 1: dgat1b, dgat1a, 120792803.
* Retinol => all-trans-13,14-Dihydroretinol. all-trans-13,14-Dihydroretinol + Acceptor <=> Retinol + Reduced acceptor (R07163, EC 1.3.99.23). Catalysed by all-trans-retinol 13,14-reductase: 120783462, retsat.2 (120783931), si:ch1073-13h15.3 (120794665).
* Retinol <=> Retinal. Retinol + NADP+ <=> Retinal + NADPH + H+ (R08379, EC 1.1.1.300, 1.1.1.-). Catalysed by short-chain dehydrogenase/reductase 3: dhrs3b (120807538); dehydrogenase/reductase SDR family member 4: dhrs4; retinol dehydrogenase 8: zgc:109982 (120791000), 120799967, rdh8a (120805458), 120807122; retinol dehydrogenase 10: 120783078, 120783103, rdh10a; retinol dehydrogenase 12: crdhl, si:dkey-73n8.3, zgc:112332, rdh12l, si:ch211-107o10.3, 120793779, rdh12; retinol dehydrogenase 13: 120794479.
* Retinol => Retinyl ester. Phosphatidylcholine + Retinol <=> 2-Acyl-sn-glycero-3-phosphocholine + Retinyl ester (R08387, EC 2.3.1.135). Catalysed by phosphatidylcholine-retinol O-acyltransferase: 120797300, lratb.2, si:dkey-30k22.5, lrata.
* Retinyl ester => 11-cis-Retinol. Retinyl ester + H2O <=> 11-cis-Retinol + Fatty acid (R08388, EC 3.1.1.64). Catalysed by retinoid isomerohydrolase / lutein isomerase: 120790833, rpe65a (120798784).
* Retinol => all-trans-3,4-Didehydroretinol. Retinol + 2 Reduced adrenal ferredoxin + 2 H+ + Oxygen <=> all-trans-3,4-Didehydroretinol + 2 Oxidized adrenal ferredoxin + 2 H2O (R11952, EC 1.14.19.53). Catalysed by all-trans-retinol 3,4-desaturase: cyp27c1 (120793403).

[Compounds on the reference map, across all species]
Retinal; Retinol; Retinoate; Rhodopsin; 11-cis-Retinol; Retinyl ester; beta-Carotene; 11-cis-Retinal; Retinyl palmitate; 11-cis-Retinyl palmitate; Bathorhodopsin; Lumirhodopsin; Metarhodopsin; Iodopsin; all-trans-Retinoyl-beta-glucuronide; all-trans-13,14-Dihydroretinol; 9-cis-Retinoic acid; all-trans-4-Hydroxyretinoic acid; all-trans-4-Oxoretinoic acid; all-trans-18-Hydroxyretinoic acid; all-trans-5,6-Epoxyretinoic acid; 9-cis-Retinal; 9-cis-Retinol; 4-Oxoretinol; all-trans-3,4-Didehydroretinol
